Organism: Methylosinus sporium. Proteins placed by automatic annotation (unreviewed entries).

Sub-pathway: UDP-N-acetyl-alpha-D-glucosamine from N-acetyl-alpha-D-glucosamine 1-phosphate
Step 1 of 1: UDP-N-acetylglucosamine diphosphorylase (EC 2.7.7.23); glucosamine-1-phosphate N-acetyltransferase (EC 2.3.1.157). Genes: glmU (C5689_12950, A0A2U1SP90)
  N-acetyl-alpha-D-glucosamine 1-phosphate + UTP + H(+) = UDP-N-acetyl-alpha-D-glucosamine + diphosphate [RHEA:13509]
  alpha-D-glucosamine 1-phosphate + acetyl-CoA = N-acetyl-alpha-D-glucosamine 1-phosphate + CoA + H(+) [RHEA:13725]

Pathway: UDP-N-acetyl-alpha-D-glucosamine biosynthesis (nucleotide-sugar biosynthesis) in Methylosinus sporium.
